Pentose phosphate pathway in Nothoprocta perdicaria

Class: Carbohydrate degradation. Proteins placed by automatic annotation (unreviewed entries).

Sub-pathway: D-glyceraldehyde 3-phosphate and beta-D-fructose 6-phosphate from D-ribose 5-phosphate and D-xylulose 5-phosphate (non-oxidative stage)
Step 2 of 3: transaldolase (EC 2.2.1.2). Genes: TALDO1 (A0A8C6ZB28)
  D-sedoheptulose 7-phosphate + D-glyceraldehyde 3-phosphate = D-erythrose 4-phosphate + beta-D-fructose 6-phosphate [RHEA:17053]

Sub-pathway: D-ribulose 5-phosphate from D-glucose 6-phosphate (oxidative stage)
Step 2 of 3: 6-phosphogluconolactonase (EC 3.1.1.31). Genes: PGLS (A0A8C6Z765)
  6-phospho-D-glucono-1,5-lactone + H2O = 6-phospho-D-gluconate + H(+) [RHEA:12556]
Step 2 of 3: 6-phosphogluconolactonase (EC 3.1.1.31); glucose-6-phosphate dehydrogenase (NADP(+)) (EC 1.1.1.49); glucose-6-phosphate dehydrogenase [NAD(P)(+)] (EC 1.1.1.363); glucose 1-dehydrogenase [NAD(P)(+)] (EC 1.1.1.47). Genes: H6PD (A0A8C6YZK2)
  6-phospho-D-glucono-1,5-lactone + H2O = 6-phospho-D-gluconate + H(+) [RHEA:12556]
  D-glucose 6-phosphate + NADP(+) = 6-phospho-D-glucono-1,5-lactone + NADPH + H(+) [RHEA:15841]
  D-glucose 6-phosphate + NAD(+) = 6-phospho-D-glucono-1,5-lactone + NADH + H(+) [RHEA:38215]
  D-glucose + NAD(+) = D-glucono-1,5-lactone + NADH + H(+) [RHEA:14293]
  D-galactose 6-phosphate + NADP(+) = 6-phospho-D-galactono-1,5-lactone + NADPH + H(+) [RHEA:62072]
  D-glucose 6-sulfate + NADP(+) = 6-sulfo-D-glucono-1,5-lactone + NADPH + H(+) [RHEA:62080]
  2-deoxy-D-glucose 6-phosphate + NADP(+) = 2-deoxy-6-phospho-D-glucono-1,5-lactone + NADPH + H(+) [RHEA:62068]
  2-deoxy-D-glucose 6-phosphate + NAD(+) = 2-deoxy-6-phospho-D-glucono-1,5-lactone + NADH + H(+) [RHEA:62064]
  D-galactose 6-phosphate + NAD(+) = 6-phospho-D-galactono-1,5-lactone + NADH + H(+) [RHEA:62076]
  D-glucosamine 6-phosphate + NADP(+) = 2-amino-2-deoxy-6-phospho-D-glucono-1,5-lactone + NADPH + 2 H(+) [RHEA:62088]
  D-glucose + NADP(+) = D-glucono-1,5-lactone + NADPH + H(+) [RHEA:14405]
Step 3 of 3: phosphogluconate dehydrogenase (NADP(+)-dependent, decarboxylating) (EC 1.1.1.44). Genes: PGD (A0A8C6ZDD2)
  6-phospho-D-gluconate + NADP(+) = D-ribulose 5-phosphate + CO2 + NADPH [RHEA:10116]

Not placed at a step:
Other members. Genes: RPIA (A0A8C6YL86)
